(R)-pantothenate biosynthesis in Bifidobacterium aemilianum

Class: Cofactor biosynthesis. Proteins placed by automatic annotation (unreviewed entries).

Sub-pathway: (R)-pantoate from 3-methyl-2-oxobutanoate
Step 2 of 2: 2-dehydropantoate 2-reductase (EC 1.1.1.169). Genes: CRD60_08135 (A0A366K7P9)
  (R)-pantoate + NADP(+) = 2-dehydropantoate + NADPH + H(+) [RHEA:16233]
